Nicotinate and nicotinamide metabolism - Pseudodesulfovibrio portus
KEGG pathway ppor00760
Organism: Pseudodesulfovibrio portus (Prokaryotes > Bacteria > Thermodesulfobacteriota > Pseudodesulfovibrio)
Derived from the reference map by orthology, which does not show that the pathway is active here.
Class: Metabolism > Metabolism of cofactors and vitamins

NAD biosynthesis, aspartate => quinolinate => NAD (module M00115, complete in this genome):
(1) L-Aspartate => Iminoaspartate. L-Aspartate + Oxygen <=> Iminoaspartate + Hydrogen peroxide (R00481, EC 1.4.3.16). Catalysed by L-aspartate oxidase: nadB_2 (JCM14722_31380), nadB_1 (JCM14722_01270).
(2) Iminoaspartate => Quinolinate. Quinolinate + 2 H2O + Orthophosphate <=> Iminoaspartate + Glycerone phosphate (R04292, EC 2.5.1.72). Catalysed by quinolinate synthase: nadA (JCM14722_01280).
(3) Quinolinate => Nicotinate D-ribonucleotide. Nicotinate D-ribonucleotide + Diphosphate + CO2 <=> Quinolinate + 5-Phospho-alpha-D-ribose 1-diphosphate (R03348, EC 2.4.2.19). Catalysed by nicotinate-nucleotide pyrophosphorylase (carboxylating): nadC (JCM14722_01290).
(4) Nicotinate D-ribonucleotide <=> Deamino-NAD+. ATP + Nicotinate D-ribonucleotide <=> Diphosphate + Deamino-NAD+ (R03005, EC 2.7.7.18). Catalysed by nicotinate-nucleotide adenylyltransferase: nadD (JCM14722_27350).
(5) Deamino-NAD+ => NAD+. ATP + Deamino-NAD+ + L-Glutamine + H2O <=> AMP + Diphosphate + NAD+ + L-Glutamate (R00257, EC 6.3.5.1). Catalysed by NAD+ synthase (glutamine-hydrolysing): nadE (JCM14722_22300).

Further reactions:
Nicotinate D-ribonucleotide => Nicotinate D-ribonucleoside. Nicotinate D-ribonucleotide + H2O <=> Nicotinate D-ribonucleoside + Orthophosphate (R03346, EC 3.1.3.5). Catalysed by 5'/3'-nucleotidase: surE (JCM14722_00980).
Nicotinate D-ribonucleoside <=> Nicotinate. Nicotinate D-ribonucleoside + Orthophosphate <=> Nicotinate + alpha-D-Ribose 1-phosphate + H+ (R02295, EC 2.4.2.1). Catalysed by purine-nucleoside phosphorylase: deoD (JCM14722_31050).
Deamino-NAD+ => Nicotinate D-ribonucleotide. Deamino-NAD+ + H2O <=> AMP + Nicotinate D-ribonucleotide (R03004, EC 3.6.1.9). Catalysed by nucleoside triphosphate diphosphatase: mazG (JCM14722_30870).
NAD+ => Nicotinamide D-ribonucleotide. NAD+ + H2O <=> AMP + Nicotinamide D-ribonucleotide (R00103, EC 3.6.1.9). Catalysed by nucleoside triphosphate diphosphatase: mazG.
Nicotinamide D-ribonucleotide <=> NAD+. ATP + Nicotinamide D-ribonucleotide <=> Diphosphate + NAD+ (R00137, EC 2.7.7.18). Catalysed by nicotinate-nucleotide adenylyltransferase: nadD.
NAD+ => NADP+. ATP + NAD+ <=> ADP + NADP+ (R00104, EC 2.7.1.23). Catalysed by NAD+ kinase: nadK_3 (JCM14722_29650), nadK_1 (JCM14722_08940), nadK_2 (JCM14722_09030).
NAD+ => Nicotinamide. NAD+ + Histone N6-acetyl-L-lysine + H2O <=> Nicotinamide + Histone-L-lysine + O-Acetyl-ADP-ribose + H+ (R10633, EC 2.3.1.286). Catalysed by NAD-dependent protein deacetylase/lipoamidase: JCM14722_16210, JCM14722_26910.
NAD+ => Nicotinamide. NAD+ + Protein N6-acetyl-L-lysine + H2O <=> Nicotinamide + Protein lysine + O-Acetyl-ADP-ribose + H+ (R10634, EC 2.3.1.286). Catalysed by NAD-dependent protein deacetylase/lipoamidase: JCM14722_16210, JCM14722_26910.
Nicotinamide D-ribonucleotide => Nicotinate D-ribonucleotide. Nicotinamide D-ribonucleotide + H2O <=> Nicotinate D-ribonucleotide + Ammonia (R02322, EC 3.5.1.42). Catalysed by nicotinamide-nucleotide amidase: JCM14722_14680.
Nicotinamide D-ribonucleotide => Nicotinamide-beta-riboside. Nicotinamide D-ribonucleotide + H2O <=> Nicotinamide-beta-riboside + Orthophosphate (R02323, EC 3.1.3.5). Catalysed by 5'/3'-nucleotidase: surE.
Nicotinamide-beta-riboside <=> Nicotinamide. Nicotinamide-beta-riboside + Orthophosphate <=> Nicotinamide + alpha-D-Ribose 1-phosphate (R02294, EC 2.4.2.1). Catalysed by purine-nucleoside phosphorylase: deoD.

Modules complete in this genome:
NAD biosynthesis, aspartate => quinolinate => NAD (M00115)
